A KEGG organism pathway
Organism: Rickettsia sp. MEAM1 (Bemisia tabaci) (Prokaryotes > Bacteria > Alphaproteobacteria > Rickettsia)
Genes are placed on KEGG's reference pathway by orthology. The organism may not use every step.
Only part of this genome's gene assignments is listed here.

[Reactions]
* Ammonia => L-Glutamine. ATP + L-Glutamate + Ammonia <=> ADP + Orthophosphate + L-Glutamine (R00253, EC 6.3.1.2). Catalysed by glutamine synthetase: BA173_05720.
* L-Glutamate <=> Ammonia. L-Glutamate + NAD+ + H2O <=> 2-Oxoglutarate + Ammonia + NADH + H+ (R00243, EC 1.4.1.2). Catalysed by glutamate dehydrogenase: BA173_02900.
* 2-Oxoglutarate => L-Glutamate. L-Aspartate + 2-Oxoglutarate <=> Oxaloacetate + L-Glutamate (R00355, EC 2.6.1.1). Catalysed by aspartate aminotransferase: BA173_02105.

Name of this pathway: Arginine biosynthesis - Rickettsia sp. MEAM1 (Bemisia tabaci)
KEGG pathway ric00220
Class: Metabolism > Amino acid metabolism
